Organism: Pseudochelatococcus contaminans. Proteins placed by automatic annotation (unreviewed entries).

Member: acyl phosphate:glycerol-3-phosphate acyltransferase (EC 2.3.1.275). Genes: plsY (FHS81_001909, A0A7W5Z5C4)
  an acyl phosphate + sn-glycerol 3-phosphate = a 1-acyl-sn-glycero-3-phosphate + phosphate [RHEA:34075]
Member: phosphate acyltransferase (EC 2.3.1.274). Genes: plsX (FHS81_002065, A0A7W6EHR5)
  a fatty acyl-[ACP] + phosphate = an acyl phosphate + holo-[ACP] [RHEA:42292]

Pathway: phospholipid metabolism (lipid metabolism) in Pseudochelatococcus contaminans.
